Pathway: Measles - Sorex fumeus (smoky shrew)
KEGG pathway sfum05162
Organism: Sorex fumeus (smoky shrew) (Eukaryotes > Animals > Mammals > Eulipotyphla)
Genes are placed on KEGG's reference pathway by orthology. The organism may not use every step.
Class: Human Diseases > Infectious disease: viral

Measles virus (MV) is highly contagious virus that leads infant death worldwide. Humans are the unique natural reservoir for this virus. MV infection is characterized by virus-induced immune suppression that can lead to increased susceptibility to secondary bacterial and viral infections. The P, V and C proteins act as virulence factors to suppress innate immune response in host by inhibiting signaling for both type I IFN induction and JAK/STAT-mediated interferon-stimulated gene (ISG) induction. Moreover,  H protein expressed on viral particles and binding to SLAM or CD46,  as well as N protein liberated from infected cells and interacting with Fc-gamma R, causes an inhibition of IL-12 synthesis in dendritic cells. IL-12 is a key cytokine inducing cellular immune responses to protect host from the harm caused by pathogenic infections.

Interactions and regulation (reference wiring, genes placed by orthology):
Key: -> activation, -| inhibition, => induced expression, =| repressed expression, --- binding, -+- dissociation, ..> indirect effect, -/- lost interaction, ... state change.
RIGI -> MAVS
MAVS -> TRAF3; CHUK/IKBKB/IKBKG
TRAF3 -> the complex of IKBKE + TBK1
the complex of IKBKE + TBK1 -> IRF3 (phosphorylation)
IRF3 => IFNB1
CHUK/IKBKB/IKBKG -> NFKBIB/NFKBIA
IFIH1 -> MAVS
NFKB1/RELA => IFNB1
TLR2/TLR4 -> MYD88
MYD88 -> IRAK1/IRAK4
IRAK1/IRAK4 -> TRAF6/130031924 [TRAF6]
TRAF6/130031924 [TRAF6] -> the complex of MAP3K7 + TAB2
the complex of MAP3K7 + TAB2 -> CHUK/IKBKB/IKBKG (phosphorylation)
the complex of MAP3K7 + TAB2 -> MAPK10 group (MAPK10, MAPK9, TMPRSS12, MAPK8) (indirect effect)
MAPK10 group -> JUN/FOS
JUN/FOS => IL1A/IL1B; IL6; IL12A/IL12B
TLR7/130037496 [TLR9] -> MYD88
IRAK1/IRAK4 -> IRF7
IRF7 => IFNB1
IFNB1 -> IFNAR1
IFNAR1 --- JAK1/TYK2
JAK1/TYK2 -> STAT1/STAT2 (phosphorylation)
STAT1/STAT2 --- IRF9
IRF9 => 130016491 [OAS]; ADAR; MX2/130028615 [MX]; 130019026 [EIF2AK2] group (130019026 [EIF2AK2], 130034140 [EIF2AK2], 130035508 [EIF2AK2], 130035805 [EIF2AK2])
RACK1 --- IFNAR1; STAT1/STAT2
TNFAIP3 -| TRAF6/130031924 [TRAF6]
NFKB1/RELA => IL1A/IL1B; IL6; IL12A/IL12B
130019026 [EIF2AK2] group phosphorylates EIF2S1
RCHY1 -| TP53 (ubiquitination)
TP73 => BBC3
TRADD -> FADD
FADD -> CASP8
CASP8 -> CASP3; BID
BID -> BAX; BAK1
BAD -| BCL2; 130017139 [BCL2L1]/130030294 [BCL2L1]
BCL2 -| BAX; BAK1
130019663 [CYC]/130044684 [CYC] -> CASP9
CASP9 -> CASP3
APAF1 -> CASP9
CDKN1B -| the complex of CCND1 group (CCND1, CCND2, CCND3, CCNE2, CCNE1) + CDK4/CDK6/CDK2
IL2 -> IL2RA/IL2RB/IL2RG
IL2RA/IL2RB/IL2RG --- JAK1/JAK3
JAK1/JAK3 -> STAT3/STAT5B/130035201 [STAT5A] (phosphorylation)
CD28 -> PIK3R1 group (PIK3R1, PIK3R2, PIK3R3, PIK3CA, PIK3CD, PIK3CB) (indirect effect)
PIK3R1 group -> Phosphatidylinositol-3,4,5-trisphosphate
Phosphatidylinositol-3,4,5-trisphosphate -> AKT3/AKT1/AKT2
AKT3/AKT1/AKT2 -| GSK3B (phosphorylation)
CBLB -| PIK3R1 group (ubiquitination)
SLAMF1 -| IL12A/IL12B (repression)
FCGR2B -| IL12A/IL12B (repression)

Genes:
PIK3CA (130020125): (RefSeq) phosphatidylinositol 4,5-bisphosphate 3-kinase catalytic subunit alpha isoform [K00922; EC 2.7.1.153]
PIK3CD (130020360): (RefSeq) phosphatidylinositol 4,5-bisphosphate 3-kinase catalytic subunit delta isoform isoform X1 [K00922; EC 2.7.1.153]
PIK3CB (130030750): (RefSeq) phosphatidylinositol 4,5-bisphosphate 3-kinase catalytic subunit beta isoform [K00922; EC 2.7.1.153]
APAF1 (130023768): apoptotic protease-activating factor [K02084]
CDK4 (130026983): (RefSeq) cyclin-dependent kinase 4 [K02089; EC 2.7.11.22]
CDK6 (130027502): (RefSeq) cyclin-dependent kinase 6 [K02091; EC 2.7.11.22]
BAD (130039811): Bcl-2-antagonist of cell death [K02158]
BAX (130043928): apoptosis regulator BAX [K02159]
BCL2 (130016316): apoptosis regulator Bcl-2 [K02161]
CASP3 (130023746): (RefSeq) caspase-3 [K02187; EC 3.4.22.56]
CDK2 (130029159): (RefSeq) cyclin-dependent kinase 2 isoform X1 [K02206; EC 2.7.11.22]
FADD (130039957): FAS-associated death domain protein [K02373]
NFKB1 (130023569): nuclear factor NF-kappa-B p105 subunit [K02580]
NFKBIB (130043866): NF-kappa-B inhibitor beta [K02581]
PIK3R1 (130021713): (RefSeq) phosphatidylinositol 3-kinase regulatory subunit alpha isoform X1 [K02649]
PIK3R2 (130028969): (RefSeq) phosphatidylinositol 3-kinase regulatory subunit beta [K02649]
PIK3R3 (130039072): (RefSeq) phosphatidylinositol 3-kinase regulatory subunit gamma [K02649]
GSK3B (130018567): (RefSeq) glycogen synthase kinase-3 beta isoform X1 [K03083; EC 2.7.11.26]
130017031: casein kinase II subunit alpha-like [K03097; EC 2.7.11.1]
CSNK2A1 (130017162): (RefSeq) casein kinase II subunit alpha isoform X1 [K03097; EC 2.7.11.1]
130030156: casein kinase II subunit alpha isoform X1 [K03097; EC 2.7.11.1]
130038334: casein kinase II subunit alpha-like [K03097; EC 2.7.11.1]
130038339: casein kinase II subunit alpha-like [K03097; EC 2.7.11.1]
130038341: casein kinase II subunit alpha-like [K03097; EC 2.7.11.1]
130038342: casein kinase II subunit alpha-like [K03097; EC 2.7.11.1]
130038343: casein kinase II subunit alpha-like [K03097; EC 2.7.11.1]
130038344: casein kinase II subunit alpha-like [K03097; EC 2.7.11.1]
130038345: casein kinase II subunit alpha-like [K03097; EC 2.7.11.1]
130038346: casein kinase II subunit alpha-like [K03097; EC 2.7.11.1]
130038347: casein kinase II subunit alpha-like [K03097; EC 2.7.11.1]
130038350: casein kinase II subunit alpha-like [K03097; EC 2.7.11.1]
CSNK2A2 (130044072): (RefSeq) casein kinase II subunit alpha' [K03097; EC 2.7.11.1]
CSNK2B (130035541): casein kinase II subunit beta [K03115]
TRADD (130043612): tumor necrosis factor receptor type 1-associated DEATH domain protein [K03171]
TRAF3 (130023116): TNF receptor-associated factor 3 [K03174]
130031924: TNF receptor-associated factor 6-like [K03175; EC 2.3.2.27]
TRAF6 (130043470): (RefSeq) TNF receptor-associated factor 6 [K03175; EC 2.3.2.27]
EIF2S1 (130041839): (RefSeq) eukaryotic translation initiation factor 2 subunit 1 [K03237]
EIF3H (130019625): translation initiation factor 3 subunit H [K03247]
HSPA8 (130024353): (RefSeq) heat shock cognate 71 kDa protein [K03283]
130035199: heat shock 70 kDa protein 1B [K03283]
130035403: heat shock 70 kDa protein 1B-like [K03283]
130035720: heat shock 70 kDa protein 1-like [K03283]
FOS (130041287): (RefSeq) protein c-Fos [K04379]
IL1A (130035537): interleukin 1 alpha [K04383]
CASP8 (130021070): (RefSeq) caspase-8 [K04398; EC 3.4.22.61]
CASP9 (130031826): (RefSeq) caspase-9 [K04399; EC 3.4.22.62]
TAB2 (130034445): TAK1-binding protein 2 [K04404]
MAP3K7 (130033436): (RefSeq) mitogen-activated protein kinase kinase kinase 7 isoform X1 [K04427; EC 2.7.11.25]
MAPK10 (130020584): (RefSeq) mitogen-activated protein kinase 10 isoform X1 [K04440; EC 2.7.11.24]
MAPK9 (130024883): (RefSeq) mitogen-activated protein kinase 9 isoform X1 [K04440; EC 2.7.11.24]
TMPRSS12 (130029124): (RefSeq) LOW QUALITY PROTEIN: transmembrane protease serine 12 [K04440; EC 2.7.11.24]
MAPK8 (130038554): (RefSeq) mitogen-activated protein kinase 8 isoform X1 [K04440; EC 2.7.11.24]
JUN (130031088): transcription factor AP-1 [K04448]
TP53 (130024222): tumor protein p53 [K04451]
AKT3 (130016552): (RefSeq) RAC-gamma serine\/threonine-protein kinase isoform X1 [K04456; EC 2.7.11.1]
AKT1 (130023234): (RefSeq) RAC-alpha serine\/threonine-protein kinase [K04456; EC 2.7.11.1]
AKT2 (130043398): (RefSeq) RAC-beta serine\/threonine-protein kinase [K04456; EC 2.7.11.1]
CHUK (130029727): (RefSeq) inhibitor of nuclear factor kappa-B kinase subunit alpha [K04467; EC 2.7.11.10]
CCND1 (130039843): G1/S-specific cyclin-D1 [K04503]
IL1B (130036776): interleukin 1 beta [K04519]
130017139: bcl-2-like protein 1 [K04570]
130030294: bcl-2-like protein 1 [K04570]
STAT3 (130035353): signal transducer and activator of transcription 3 [K04692]
IRF9 (130041562): interferon regulatory factor 9 [K04693]
BID (130029109): BH3 interacting domain death agonist [K04726]
MYD88 (130037637): myeloid differentiation primary response protein MyD88 [K04729]
IRAK1 (130017914): (RefSeq) interleukin-1 receptor-associated kinase 1 [K04730; EC 2.7.11.1]
IRAK4 (130027191): (RefSeq) interleukin-1 receptor-associated kinase 4 isoform X1 [K04733; EC 2.7.11.1]
NFKBIA (130041473): (RefSeq) NF-kappa-B inhibitor alpha [K04734]
RELA (130040016): transcription factor p65 [K04735]
IL2RA (130023980): interleukin 2 receptor alpha [K05068]
IL2RB (130044816): interleukin 2 receptor beta [K05069]
IL2RG (130038156): interleukin 2 receptor gamma [K05070]
IFNAR1 (130018594): interferon receptor 1 [K05130]
TLR7 (130039352): toll-like receptor 7 [K05404]
IL6 (130027422): interleukin 6 [K05405]
IL12A (130023729): interleukin 12A [K05406]
TBK1 (130038863): (RefSeq) serine/threonine-protein kinase TBK1 isoform X1 [K05410; EC 2.7.11.10]
IRF3 (130043912): (RefSeq) interferon regulatory factor 3 isoform X1 [K05411]
IFNB1 (130026530): interferon beta [K05415]
IL12B (130017295): interleukin 12B [K05425]
IL2 (130042363): interleukin 2 [K05429]
MSN (130038213): moesin [K05763]
130016829: T-cell surface glycoprotein CD3 delta chain [K06450]
130016925: T-cell surface glycoprotein CD3 epsilon chain [K06451]
130016929: T-cell surface glycoprotein CD3 gamma chain [K06452]
CD28 (130021115): CD28 antigen [K06470]
SLAMF1 (130045083): signaling lymphocytic activation molecule family member 1 [K06536]
130022427: CD209 antigen-like protein E isoform X1 [K06563]
130022431: CD209 antigen-like protein E [K06563]
130022470: CD209 antigen-like protein C [K06563]
130022471: CD209 antigen-like protein C [K06563]
130022472: CD209 antigen-like protein C [K06563]
130022473: CD209 antigen-like protein C [K06563]
130022475: CD209 antigen-like protein 2 [K06563]
130022476: CD209 antigen-like protein 2 [K06563]
130022477: CD209 antigen-like protein 2 [K06563]
CDKN1B (130026343): cyclin-dependent kinase inhibitor 1B [K06624]
CCNE2 (130020301): G1/S-specific cyclin-E1 [K06626]
CCNE1 (130043764): G1/S-specific cyclin-E1 [K06626]
IKBKB (130026074): (RefSeq) inhibitor of nuclear factor kappa-B kinase subunit beta [K07209; EC 2.7.11.10]
IKBKG (130017945): inhibitor of nuclear factor kappa-B kinase subunit gamma [K07210]
IKBKE (130028297): (RefSeq) inhibitor of nuclear factor kappa-B kinase subunit epsilon isoform X1 [K07211; EC 2.7.11.10]
RAB9A (130039378): (RefSeq) ras-related protein Rab-9A [K07899]
RAB9B (130034191): (RefSeq) ras-related protein Rab-9B [K07900]
130019663: cytochrome c 2 [K08738]
130044684: cytochrome c, somatic-like [K08738]
IRF7 (130039725): interferon regulatory factor 7 [K09447]
BBC3 (130043791): Bcl-2-binding component 3 [K10132]
RCHY1 (130020682): (RefSeq) RING finger and CHY zinc finger domain-containing protein 1 [K10144; EC 2.3.2.27]
TP73 (130036541): tumor protein p73 [K10148]
CCND2 (130018333): G1/S-specific cyclin-D2 [K10151]
CCND3 (130034793): G1/S-specific cyclin-D3 [K10152]
TLR2 (130028330): (RefSeq) toll-like receptor 2 [K10159]
TLR4 (130045790): (RefSeq) toll-like receptor 4 [K10160]
130037496: toll-like receptor 9 [K10161]
JAK1 (130031053): (RefSeq) tyrosine-protein kinase JAK1 [K11217; EC 2.7.10.2]
JAK3 (130028927): (RefSeq) tyrosine-protein kinase JAK3 [K11218; EC 2.7.10.2]
TYK2 (130028981): (RefSeq) non-receptor tyrosine-protein kinase TYK2 isoform X1 [K11219; EC 2.7.10.2]
STAT1 (130021040): signal transducer and activator of transcription 1 [K11220]
STAT2 (130029142): signal transducer and activator of transcription 2 [K11221]
130035201: signal transducer and activator of transcription 5A [K11223]
STAT5B (130035382): signal transducer and activator of transcription 5B [K11224]
TNFAIP3 (130034640): (RefSeq) tumor necrosis factor alpha-induced protein 3 [K11859; EC 3.4.19.12]
FCGR2B (130045048): (RefSeq) low affinity immunoglobulin gamma Fc region receptor II-b isoform X1 [K12560]
RIGI (130026507): (RefSeq) antiviral innate immune response receptor RIG-I isoform X1 [K12646; EC 5.6.2.6]
IFIH1 (130019679): (RefSeq) interferon-induced helicase C domain-containing protein 1 isoform X1 [K12647; EC 5.6.2.6]
MAVS (130030334): mitochondrial antiviral-signaling protein [K12648]
ADAR (130032063): (RefSeq) double-stranded RNA-specific adenosine deaminase [K12968; EC 3.5.4.37]
BAK1 (130040408): Bcl-2 homologous antagonist/killer [K14021]
130016491: 2'-5'-oligoadenylate synthase 3-like [K14216; EC 2.7.7.84]
RACK1 (130024745): guanine nucleotide-binding protein subunit beta-2-like 1 protein [K14753]
130028615: interferon-induced GTP-binding protein Mx [K14754]
MX2 (130028735): interferon-induced GTP-binding protein Mx [K14754]
130019026: interferon-induced, double-stranded RNA-activated protein kinase-like [K16195; EC 2.7.11.1]
130034140: interferon-induced, double-stranded RNA-activated protein kinase-like [K16195; EC 2.7.11.1]
130035508: interferon-induced, double-stranded RNA-activated protein kinase-like [K16195; EC 2.7.11.1]
130035805: interferon-induced, double-stranded RNA-activated protein kinase-like [K16195; EC 2.7.11.1]
CBLB (130018612): (RefSeq) E3 ubiquitin-protein ligase CBL-B [K22517; EC 2.3.2.27]
